A KEGG organism pathway
Organism: Brevibacillus laterosporus (Prokaryotes > Bacteria > Bacilli > Brevibacillus)
The steps and any description are KEGG's general ones. This genome's genes are matched to them by orthology.

[Reactions]
  D-Ribose 5-phosphate + D-Glyceraldehyde 3-phosphate + L-Glutamine => Pyridoxal phosphate. D-Ribose 5-phosphate + D-Glyceraldehyde 3-phosphate + L-Glutamine <=> Pyridoxal phosphate + L-Glutamate + 3 H2O + Orthophosphate (R10089, EC 4.3.3.6). Catalysed by pyridoxal 5'-phosphate synthase pdxS subunit: pdxS (BRLA_c000290); pyridoxal 5'-phosphate synthase pdxT subunit: BRLA_c000300.
  O-Phospho-4-hydroxy-L-threonine => 4-Hydroxy-L-threonine. O-Phospho-4-hydroxy-L-threonine + H2O <=> 4-Hydroxy-L-threonine + Orthophosphate (R05086, EC 4.2.3.1). Catalysed by threonine synthase: BRLA_c012630.
  Pyridoxal => Pyridoxal phosphate. ATP + Pyridoxal <=> ADP + Pyridoxal phosphate (R00174, EC 2.7.1.35). Catalysed by pyridoxine kinase: BRLA_c006360.
  Pyridoxine => Pyridoxine phosphate. ATP + Pyridoxine <=> ADP + Pyridoxine phosphate (R01909, EC 2.7.1.35). Catalysed by pyridoxine kinase: BRLA_c006360.
  Pyridoxamine => Pyridoxamine phosphate. ATP + Pyridoxamine <=> ADP + Pyridoxamine phosphate (R02493, EC 2.7.1.35). Catalysed by pyridoxine kinase: BRLA_c006360.

Name of this pathway: Vitamin B6 metabolism - Brevibacillus laterosporus
KEGG pathway blr00750
Class: Metabolism > Metabolism of cofactors and vitamins

[Modules complete in this genome]
  Pyridoxal phosphate biosynthesis, R5P + glyceraldehyde-3P + glutamine => pyridoxal-P (M00916)
